A KEGG organism pathway
Organism: Arthrobacter sp. PAMC25564 (Prokaryotes > Bacteria > Actinomycetota > Arthrobacter)
Genes are placed on KEGG's reference pathway by orthology. The organism may not use every step.

Reaction sequence 1 (genes listed for only part of it)
(1) L-Lysine => 5-Aminopentanamide. L-Lysine + Oxygen <=> 5-Aminopentanamide + CO2 + H2O (R00449, EC 1.13.12.2). Catalysed by lysine 2-monooxygenase: E5206_17715.
(2) 5-Aminopentanamide => 5-Aminopentanoate. Reaction R02273. No gene is listed for this step.
(3) 5-Aminopentanoate <=> 5-Oxopentanoate. 5-Aminopentanoate + 2-Oxoglutarate <=> 5-Oxopentanoate + L-Glutamate (R02274, EC 2.6.1.48). Catalysed by 4-aminobutyrate aminotransferase / (S)-3-amino-2-methylpropionate transaminase / 5-aminovalerate transaminase: gabT (E5206_06460), gabT (E5206_12410).
(4) 5-Oxopentanoate <=> Glutarate. 5-Oxopentanoate + NAD+ + H2O <=> Glutarate + NADH + H+ (R02401, EC 1.2.1.20). Catalysed by succinate-semialdehyde dehydrogenase / glutarate-semialdehyde dehydrogenase: E5206_14670, E5206_17285.
(5) Glutarate + 2-Oxoglutarate => (S)-2-Hydroxyglutarate + Succinate. Reaction R12216. No gene is listed for this step.
(6) (S)-2-Hydroxyglutarate => 2-Oxoglutarate. (S)-2-Hydroxyglutarate + Quinone <=> 2-Oxoglutarate + Hydroquinone (R12217, EC 1.1.5.13). Catalysed by (S)-2-hydroxyglutarate dehydrogenase: lhgO (E5206_03420).
(7) From the product of step 4: Glutarate => Glutaryl-CoA. Reaction R13035. No gene is listed for this step.
(8) Glutaryl-CoA => Crotonoyl-CoA. Glutaryl-CoA + Electron-transferring flavoprotein <=> Crotonoyl-CoA + Reduced electron-transferring flavoprotein + CO2 (R02488, EC 1.3.8.6). Catalysed by glutaryl-CoA dehydrogenase: E5206_00620, E5206_01235, E5206_04690, E5206_06730, E5206_13785, E5206_14720, E5206_16660.
(9) Crotonoyl-CoA => (S)-3-Hydroxybutanoyl-CoA. (S)-3-Hydroxybutanoyl-CoA <=> Crotonoyl-CoA + H2O (R03026, EC 4.2.1.17). Catalysed by enoyl-CoA hydratase: E5206_01255.
(10) (S)-3-Hydroxybutanoyl-CoA <=> Acetoacetyl-CoA. Reaction R01975. No gene is listed for this step.
(11) Acetoacetyl-CoA => Acetyl-CoA. 2 Acetyl-CoA <=> CoA + Acetoacetyl-CoA (R00238, EC 2.3.1.9). Catalysed by acetyl-CoA C-acetyltransferase: E5206_01150, E5206_04655, E5206_07000, E5206_12810, E5206_12985, E5206_17495.

Further reactions
* Enzyme N6-(dihydrolipoyl)lysine => Enzyme N6-(lipoyl)lysine. Enzyme N6-(dihydrolipoyl)lysine + NAD+ <=> Enzyme N6-(lipoyl)lysine + NADH + H+ (R07618, EC 1.8.1.4). Catalysed by dihydrolipoyl dehydrogenase: lpdA (E5206_15390).
* 4-Trimethylammoniobutanal => 4-Trimethylammoniobutanoate. 4-Trimethylammoniobutanal + NAD+ + H2O <=> 4-Trimethylammoniobutanoate + NADH + H+ (R03283, EC 1.2.1.3). Catalysed by aldehyde dehydrogenase (NAD+): E5206_02555, E5206_10720, E5206_12420.

Name of this pathway: Lysine degradation - Arthrobacter sp. PAMC25564
KEGG pathway artp00310
Class: Metabolism > Amino acid metabolism
